L-lysine biosynthesis via DAP pathway in Qipengyuania marisflavi

Class: Amino-acid biosynthesis. Proteins placed by automatic annotation (unreviewed entries).

Sub-pathway: (S)-tetrahydrodipicolinate from L-aspartate
Step 1 of 4: aspartate kinase (EC 2.7.2.4). Genes: FEV51_11040 (A0A5S3P190)
  L-aspartate + ATP = 4-phospho-L-aspartate + ADP [RHEA:23776]
Step 2 of 4: aspartate-semialdehyde dehydrogenase (EC 1.2.1.11). Genes: asd (FEV51_02680, A0A5S3P9I8)
  L-aspartate 4-semialdehyde + phosphate + NADP(+) = 4-phospho-L-aspartate + NADPH + H(+) [RHEA:24284]
Step 3 of 4: 4-hydroxy-tetrahydrodipicolinate synthase (EC 4.3.3.7). Genes: dapA (FEV51_03020, A0A5S3P9Z9)
  L-aspartate 4-semialdehyde + pyruvate = (2S,4S)-4-hydroxy-2,3,4,5-tetrahydrodipicolinate + H2O + H(+) [RHEA:34171]
Step 4 of 4: 4-hydroxy-tetrahydrodipicolinate reductase (EC 1.17.1.8). Genes: dapB (FEV51_10155, A0A5S3P886)
  (S)-2,3,4,5-tetrahydrodipicolinate + NADP(+) + H2O = (2S,4S)-4-hydroxy-2,3,4,5-tetrahydrodipicolinate + NADPH + H(+) [RHEA:35331]
  (S)-2,3,4,5-tetrahydrodipicolinate + NAD(+) + H2O = (2S,4S)-4-hydroxy-2,3,4,5-tetrahydrodipicolinate + NADH + H(+) [RHEA:35323]

Sub-pathway: LL-2,6-diaminopimelate from (S)-tetrahydrodipicolinate (succinylase route)
Step 1 of 3: 2,3,4,5-tetrahydropyridine-2,6-dicarboxylate N-succinyltransferase (EC 2.3.1.117). Genes: dapD (FEV51_10775, A0A5S3P1D1)
  (S)-2,3,4,5-tetrahydrodipicolinate + succinyl-CoA + H2O = (S)-2-succinylamino-6-oxoheptanedioate + CoA [RHEA:17325]
Step 3 of 3: succinyl-diaminopimelate desuccinylase (EC 3.5.1.18). Genes: dapE (FEV51_10175, A0A5S3P2H8)
  N-succinyl-(2S,6S)-2,6-diaminopimelate + H2O = (2S,6S)-2,6-diaminopimelate + succinate [RHEA:22608]

Sub-pathway: DL-2,6-diaminopimelate from LL-2,6-diaminopimelate
Step 1 of 1: diaminopimelate epimerase (EC 5.1.1.7). Genes: dapF (FEV51_06765, A0A5S3P9I7)
  (2S,6S)-2,6-diaminopimelate = meso-2,6-diaminopimelate [RHEA:15393]

Sub-pathway: L-lysine from DL-2,6-diaminopimelate
Step 1 of 1: diaminopimelate decarboxylase (EC 4.1.1.20). Genes: lysA (FEV51_05495, A0A5S3P6U2)
  meso-2,6-diaminopimelate + H(+) = L-lysine + CO2 [RHEA:15101]
